XMP biosynthesis via de novo pathway in Amycolatopsis tolypomycina

Class: Purine metabolism. Proteins placed by automatic annotation (unreviewed entries).

Sub-pathway: XMP from IMP
Step 1 of 1: IMP dehydrogenase (EC 1.1.1.205). Genes: guaB (SAMN04489727_0990, A0A1H4IK57)
  IMP + NAD(+) + H2O = XMP + NADH + H(+) [RHEA:11708]
